Protein biosynthesis > ribosome biogenesis > rRNA biosynthesis > ITS1 rRNA removal > pre-rRNA cleavage factor (SLX9)
Oryza brachyantha, MapMan bin assignment (PLAZA 5.0)

Identifier: 17.1.1.8.2
Parent bin: Protein biosynthesis > ribosome biogenesis > rRNA biosynthesis > ITS1 rRNA removal

Genes assigned to this bin (1):
- OB12G16700
